XMP biosynthesis via de novo pathway in Consotaella salsifontis

Class: Purine metabolism. Proteins placed by automatic annotation (unreviewed entries).

Sub-pathway: XMP from IMP
Step 1 of 1: IMP dehydrogenase (EC 1.1.1.205). Genes: guaB (SAMN05428963_11463, A0A1T4SV74)
  IMP + NAD(+) + H2O = XMP + NADH + H(+) [RHEA:11708]
